A KEGG organism pathway
Organism: Paracoccus liaowanqingii (Prokaryotes > Bacteria > Alphaproteobacteria > Paracoccus)
Projected from a reference pathway through KEGG orthologs, so not all of it need apply to this organism.

Reaction sequence 1 (genes listed for only part of it)
1. 5-(2-Hydroxyethyl)-4-methylthiazole => 4-Methyl-5-(2-phosphooxyethyl)thiazole. Reaction R04448. No gene is listed for this step.
2. New starting compound: 4-Amino-5-hydroxymethyl-2-methylpyrimidine => 4-Amino-2-methyl-5-(phosphooxymethyl)pyrimidine. ATP + 4-Amino-5-hydroxymethyl-2-methylpyrimidine <=> ADP + 4-Amino-2-methyl-5-(phosphooxymethyl)pyrimidine (R03471, EC 2.7.1.49). Catalysed by hydroxymethylpyrimidine/phosphomethylpyrimidine kinase: thiD (E4191_04515).
3. 4-Amino-2-methyl-5-(phosphooxymethyl)pyrimidine => 4-Amino-5-hydroxymethyl-2-methylpyrimidine diphosphate. ATP + 4-Amino-2-methyl-5-(phosphooxymethyl)pyrimidine <=> ADP + 4-Amino-5-hydroxymethyl-2-methylpyrimidine diphosphate (R04509, EC 2.7.4.7). Catalysed by hydroxymethylpyrimidine/phosphomethylpyrimidine kinase: thiD.
4. 4-Amino-5-hydroxymethyl-2-methylpyrimidine diphosphate + 4-Methyl-5-(2-phosphooxyethyl)thiazole => Thiamin monophosphate. 4-Amino-5-hydroxymethyl-2-methylpyrimidine diphosphate + 4-Methyl-5-(2-phosphooxyethyl)thiazole <=> Diphosphate + Thiamin monophosphate (R03223, EC 2.5.1.3). Catalysed by thiamine-phosphate pyrophosphorylase: E4191_04135, E4191_04495.

Further reactions
  1-Deoxy-D-xylulose 5-phosphate + Iminoglycine + Thiocarboxy-[sulfur-carrier protein] => 2-[(2R,5Z)-2-Carboxy-4-methylthiazol-5(2H)-ylidene]ethyl phosphate. 1-Deoxy-D-xylulose 5-phosphate + Iminoglycine + Thiocarboxy-[sulfur-carrier protein] <=> 2-[(2R,5Z)-2-Carboxy-4-methylthiazol-5(2H)-ylidene]ethyl phosphate + Sulfur-carrier protein + 2 H2O (R10247, EC 2.8.1.10). Catalysed by thiazole synthase: E4191_04500.
  4-Amino-5-hydroxymethyl-2-methylpyrimidine diphosphate + 2-(2-Carboxy-4-methylthiazol-5-yl)ethyl phosphate => Thiamin monophosphate. 4-Amino-5-hydroxymethyl-2-methylpyrimidine diphosphate + 2-(2-Carboxy-4-methylthiazol-5-yl)ethyl phosphate <=> Thiamin monophosphate + Diphosphate + CO2 (R10712, EC 2.5.1.3). Catalysed by thiamine-phosphate pyrophosphorylase: E4191_04135, E4191_04495.
  Glycine => Iminoglycine. Glycine + Oxygen <=> Iminoglycine + Hydrogen peroxide (R07463, EC 1.4.3.19). Catalysed by glycine oxidase: E4191_04510, E4191_14210.
  Thiamin monophosphate => Thiamine. Thiamin monophosphate + H2O <=> Thiamine + Orthophosphate (R02135, EC 3.1.3.1, 3.1.3.100). Catalysed by alkaline phosphatase: E4191_19945; ribosome biogenesis GTPase / thiamine phosphate phosphatase: rsgA (E4191_00180).
  Thiamine => Thiamin diphosphate. ATP + Thiamine <=> AMP + Thiamin diphosphate (R00619, EC 2.7.6.2). Catalysed by thiamine pyrophosphokinase: E4191_06810.
  Thiamin diphosphate => Thiamin monophosphate. Thiamin diphosphate + H2O <=> Thiamin monophosphate + Orthophosphate (R00615, EC 3.6.1.-). Catalysed by ribosome biogenesis GTPase / thiamine phosphate phosphatase: rsgA.
  Thiamin diphosphate => Thiamin triphosphate. Thiamin diphosphate + ADP <=> Thiamin triphosphate + AMP (R11319, EC 2.7.4.3). Catalysed by adenylate kinase: E4191_12995.
  Thiamine => 4-Amino-5-hydroxymethyl-2-methylpyrimidine + 5-(2-Hydroxyethyl)-4-methylthiazole. Thiamine + H2O <=> 4-Amino-5-hydroxymethyl-2-methylpyrimidine + 5-(2-Hydroxyethyl)-4-methylthiazole + H+ (R02133, EC 3.5.99.2). Catalysed by thiaminase (transcriptional activator TenA): E4191_04480, E4191_19410.
  4-Amino-5-aminomethyl-2-methylpyrimidine => 4-Amino-5-hydroxymethyl-2-methylpyrimidine. 4-Amino-5-aminomethyl-2-methylpyrimidine + H2O <=> 4-Amino-5-hydroxymethyl-2-methylpyrimidine + Ammonia (R09993, EC 3.5.99.2). Catalysed by thiaminase (transcriptional activator TenA): E4191_04480, E4191_19410.
  D-Glyceraldehyde 3-phosphate + Pyruvate => 1-Deoxy-D-xylulose 5-phosphate. Pyruvate + D-Glyceraldehyde 3-phosphate <=> 1-Deoxy-D-xylulose 5-phosphate + CO2 (R05636, EC 2.2.1.7). Catalysed by 1-deoxy-D-xylulose-5-phosphate synthase: E4191_01090.
  [Enzyme]-cysteine + L-Cysteine => [Enzyme]-S-sulfanylcysteine. [Enzyme]-cysteine + L-Cysteine <=> [Enzyme]-S-sulfanylcysteine + L-Alanine (R07460, EC 2.8.1.7). Catalysed by cysteine desulfurase: E4191_05570.

Compounds on the reference map, across all species
NAD+; Pyridoxal phosphate; Pyruvate; Glycine; Thiamin diphosphate; L-Tyrosine; L-Cysteine; D-Glyceraldehyde 3-phosphate; Thiamine; Thiamin monophosphate; 4-Amino-5-hydroxymethyl-2-methylpyrimidine; Thiamine acetic acid; Thiamin triphosphate; Aminoimidazole ribotide; 5-(2-Hydroxyethyl)-4-methylthiazole; 4-Methyl-5-(2-phosphooxyethyl)thiazole; 4-Amino-2-methyl-5-(phosphooxymethyl)pyrimidine; 4-Amino-5-hydroxymethyl-2-methylpyrimidine diphosphate; Thiamine aldehyde; 1-Deoxy-D-xylulose 5-phosphate; Iminoglycine; Sulfur-carrier protein; [Enzyme]-cysteine; [Enzyme]-S-sulfanylcysteine; Adenylyl-[sulfur-carrier protein]; Thiocarboxy-[sulfur-carrier protein]; N-Formyl-4-amino-5-aminomethyl-2-methylpyrimidine; 2-[(2R,5Z)-2-Carboxy-4-methylthiazol-5(2H)-ylidene]ethyl phosphate; 2-(2-Carboxy-4-methylthiazol-5-yl)ethyl phosphate; 4-Amino-5-aminomethyl-2-methylpyrimidine; ADP-5-ethyl-4-methylthiazole-2-carboxylate

Name of this pathway: Thiamine metabolism - Paracoccus liaowanqingii
KEGG pathway plia00730
Class: Metabolism > Metabolism of cofactors and vitamins

Related pathways
  Glycolysis / Gluconeogenesis; Purine metabolism; Glycine, serine and threonine metabolism; Cysteine and methionine metabolism; Phenylalanine, tyrosine and tryptophan biosynthesis; Vitamin B6 metabolism
